A KEGG organism pathway
Organism: Lodderomyces beijingensis (Eukaryotes > Fungi > Ascomycetes > Pichiomycetes)
Projected from a reference pathway through KEGG orthologs, so not all of it need apply to this organism.

Interactions and regulation (reference wiring, genes placed by orthology)
Key: -> activation, -| inhibition, => induced expression, =| repressed expression, --- binding, -+- dissociation, ..> indirect effect, -/- lost interaction, ... state change.
the complex of SGS1 + NCE4 + LODBEIA_P32870 --- RFA1/RFA2/LODBEIA_P06140

Genes
LODBEIA_P58200 (92211016): (RefSeq) uncharacterized protein [K11137]
LODBEIA_P13500 (92206546): (RefSeq) uncharacterized protein [K15361]
RAD51 (92206213): (RefSeq) uncharacterized protein [K04482]
MLH1 (92210109): (RefSeq) uncharacterized protein [K08734]
PMS1 (92208953): (RefSeq) uncharacterized protein [K10858]
LODBEIA_P51510 (92210347): (RefSeq) uncharacterized protein [K03515; EC 2.7.7.-]
REV3 (92208555): (RefSeq) uncharacterized protein [K02350; EC 2.7.7.7]
LODBEIA_P37580 (92208954): (RefSeq) uncharacterized protein [K03508; EC 2.7.7.7]
RAD32 (92209806): (RefSeq) uncharacterized protein [K03509; EC 2.7.7.7]
NCE4 (92208702): (RefSeq) uncharacterized protein [K15364]
LODBEIA_P32870 (92208483): (RefSeq) uncharacterized protein [K03165; EC 5.6.2.1]
SGS1 (92209026): (RefSeq) uncharacterized protein [K10901; EC 5.6.2.4]
RFA1 (92209722): (RefSeq) uncharacterized protein [K07466]
RFA2 (92208872): (RefSeq) uncharacterized protein [K10739]
LODBEIA_P06140 (92205810): (RefSeq) uncharacterized protein [K10740]
LODBEIA_P43360 (92209532): (RefSeq) uncharacterized protein [K08991; EC 3.1.22.-]
LODBEIA_P42920 (92209488): (RefSeq) uncharacterized protein [K10882; EC 3.1.22.-]
RAD1 (92208701): (RefSeq) uncharacterized protein [K10848; EC 3.1.-.-]
RAD10 (92207901): (RefSeq) uncharacterized protein [K10849]

Name of this pathway: Fanconi anemia pathway - Lodderomyces beijingensis
KEGG pathway lbg03460
Class: Genetic Information Processing > Replication and repair

The Fanconi anemia pathway is required for the efficient repair of damaged DNA, especially interstrand cross-links (ICLs). DNA ICL is directly recognized by FANCM and associated proteins, that recruit the FA core complex. The FA core complex monoubiquitinates FANCD2 and FANCI. The monoubiquitinated FANCD2/FANCI becomes an active form and interacts with a series of DNA repair proteins and facilitates downstream repair pathways. Fanconi anemia is caused by mutations in one of at least 13 FA genes and is characterized by congenital growth abnormalities, bone marrow failure and cancer predisposition.
